Pathway: Biotin metabolism - Streptomyces broussonetiae
KEGG pathway sbro00780
Organism: Streptomyces broussonetiae (Prokaryotes > Bacteria > Actinomycetota > Streptomyces)
Projected from a reference pathway through KEGG orthologs, so not all of it need apply to this organism.
Only part of this genome's gene assignments is listed here.
Class: Metabolism > Metabolism of cofactors and vitamins

## Biotin biosynthesis, pimeloyl-ACP/CoA => biotin (module M00123, complete in this genome)
1. Pimeloyl-[acyl-carrier protein] => 8-Amino-7-oxononanoate. Pimeloyl-[acyl-carrier protein] + L-Alanine <=> 8-Amino-7-oxononanoate + Acyl-carrier protein + CO2 (R10124, EC 2.3.1.47). Catalysed by 8-amino-7-oxononanoate synthase: GQF42_08645.
2. New starting compound: Pimeloyl-CoA => 8-Amino-7-oxononanoate. Pimeloyl-CoA + L-Alanine <=> 8-Amino-7-oxononanoate + CoA + CO2 (R03210, EC 2.3.1.47). Catalysed by 8-amino-7-oxononanoate synthase: GQF42_08645.
3. 8-Amino-7-oxononanoate => 7,8-Diaminononanoate. S-Adenosyl-L-methionine + 8-Amino-7-oxononanoate <=> S-Adenosyl-4-methylthio-2-oxobutanoate + 7,8-Diaminononanoate (R03231, EC 2.6.1.62). Catalysed by adenosylmethionine---8-amino-7-oxononanoate aminotransferase: GQF42_08655.
4. 7,8-Diaminononanoate => Dethiobiotin. ATP + 7,8-Diaminononanoate + CO2 <=> ADP + Orthophosphate + Dethiobiotin (R03182, EC 6.3.3.3). Catalysed by dethiobiotin synthetase: bioD (GQF42_08660).
5. Dethiobiotin => Biotin. Dethiobiotin + Sulfur donor + 2 S-Adenosyl-L-methionine + 2 e- + 2 H+ <=> Biotin + 2 L-Methionine + 2 5'-Deoxyadenosine (R01078, EC 2.8.1.6). Catalysed by biotin synthase: bioB (GQF42_08650).

## Pimeloyl-ACP biosynthesis, BioC-BioH pathway, malonyl-ACP => pimeloyl-ACP (module M00572, partly present)
1. Malonyl-[acyl-carrier protein] => Malonyl-[acp] methyl ester. Reaction R09543.
2. Malonyl-[acp] methyl ester => 3-Ketoglutaryl-[acp] methyl ester. Malonyl-[acp] methyl ester + Malonyl-[acyl-carrier protein] <=> 3-Ketoglutaryl-[acp] methyl ester + CO2 + Acyl-carrier protein (R10115, EC 2.3.1.179). Catalysed by 3-oxoacyl-[acyl-carrier-protein] synthase II: fabF (GQF42_14940), GQF42_27880, GQF42_27895, GQF42_41970.
3. 3-Ketoglutaryl-[acp] methyl ester => 3-Hydroxyglutaryl-[acp] methyl ester. 3-Ketoglutaryl-[acp] methyl ester + NADPH + H+ <=> 3-Hydroxyglutaryl-[acp] methyl ester + NADP+ (R10116, EC 1.1.1.100). Catalysed by 3-oxoacyl-[acyl-carrier protein] reductase: GQF42_01305, GQF42_08035, GQF42_09245, fabG (GQF42_11860), GQF42_11980, GQF42_13070, fabG (GQF42_27920), GQF42_31440, GQF42_36695, GQF42_40640.
4. 3-Hydroxyglutaryl-[acp] methyl ester => Enoylglutaryl-[acp] methyl ester. 3-Hydroxyglutaryl-[acp] methyl ester <=> Enoylglutaryl-[acp] methyl ester + H2O (R10117, EC 4.2.1.59). Catalysed by 3-hydroxyacyl-[acyl-carrier-protein] dehydratase: GQF42_27865, GQF42_27870.
5. Enoylglutaryl-[acp] methyl ester => Glutaryl-[acp] methyl ester. Reaction R10118.
6. Glutaryl-[acp] methyl ester => 3-Ketopimeloyl-[acp] methyl ester. Glutaryl-[acp] methyl ester + Malonyl-[acyl-carrier protein] <=> 3-Ketopimeloyl-[acp] methyl ester + CO2 + Acyl-carrier protein (R10119, EC 2.3.1.179). Catalysed by 3-oxoacyl-[acyl-carrier-protein] synthase II: fabF, GQF42_27880, GQF42_27895, GQF42_41970.
7. 3-Ketopimeloyl-[acp] methyl ester => 3-Hydroxypimeloyl-[acp] methyl ester. 3-Ketopimeloyl-[acp] methyl ester + NADPH + H+ <=> 3-Hydroxypimeloyl-[acp] methyl ester + NADP+ (R10120, EC 1.1.1.100). Catalysed by 3-oxoacyl-[acyl-carrier protein] reductase: GQF42_01305, GQF42_08035, GQF42_09245, fabG, GQF42_11980, GQF42_13070, GQF42_31440, GQF42_36695, GQF42_40640.
8. 3-Hydroxypimeloyl-[acp] methyl ester => Enoylpimeloyl-[acp] methyl ester. 3-Hydroxypimeloyl-[acp] methyl ester <=> Enoylpimeloyl-[acp] methyl ester + H2O (R10121, EC 4.2.1.59). Catalysed by 3-hydroxyacyl-[acyl-carrier-protein] dehydratase: GQF42_27865, GQF42_27870.
9. Enoylpimeloyl-[acp] methyl ester => Pimeloyl-[acyl-carrier protein] methyl ester. Reaction R10122.
10. Pimeloyl-[acyl-carrier protein] methyl ester => Pimeloyl-[acyl-carrier protein]. Reaction R09725.

## Further reactions
  8-Amino-7-(carboxyamino)nonanoate => Dethiobiotin. 8-Amino-7-(carboxyamino)nonanoate + ATP <=> Dethiobiotin + ADP + Orthophosphate (R12934, EC 6.3.3.3). Catalysed by dethiobiotin synthetase: bioD.

## Modules complete in this genome
  Biotin biosynthesis, pimeloyl-ACP/CoA => biotin (M00123)
